Pyrimidine degradation in Prodigiosinella LS101

Genome GCF_030388725.1 (Gammaproteobacteria); 7 of 7 orthologous groups present.

- SsuD, Pyrimidine monooxygenase RutA (COG2141; EC 1.14.99.46): PCO85_RS03445 (WP_290181568.1, 340 aa)
- PncA, Ureidoacrylate amidohydrolase (COG1335; EC 3.5.1.110): PCO85_RS00925 (WP_290181219.1, 183 aa), PCO85_RS10585 (WP_290182831.1, 212 aa), PCO85_RS15435 (WP_290179886.1, 58 aa), PCO85_RS15870 (WP_290179984.1, 175 aa)
- RidA, Enamine deaminase RidA (COG0251; EC 3.5.99.10): PCO85_RS04065 (WP_290181669.1, 127 aa), PCO85_RS10455 (WP_290183138.1, 114 aa), PCO85_RS18710 (WP_290180463.1, 151 aa), PCO85_RS20375 (WP_290180723.1, 128 aa)
- NfnB, Malonic semialdehyde reductase (COG0778; EC 1.1.1.298): PCO85_RS06125 (WP_290181995.1, 217 aa), PCO85_RS08955 (WP_290182521.1, 239 aa), PCO85_RS10600 (WP_290182834.1, 183 aa)
- YdfG, 3-hydroxy acid dehydrogenase (COG4221; 1.1.1.298;EC 1.1.1.381): PCO85_RS00670 (WP_290181177.1, 254 aa), PCO85_RS11040 (WP_290182928.1, 249 aa), PCO85_RS22570 (WP_290181033.1, 168 aa)
- RutF, NADH-flavin reductase (COG1853; EC 1.5.1.42): PCO85_RS09630 (WP_021015672.1, 180 aa), PCO85_RS15670 (WP_290179939.1, 172 aa), PCO85_RS22555 (WP_290181031.1, 185 aa)
- UraA, Xanthine/uracil permease (COG2233): PCO85_RS00170 (WP_021013802.1, 463 aa), PCO85_RS06885 (WP_290182123.1, 430 aa)
